# Photosynthesis > photophosphorylation > photosystem I > assembly and maintenance

Organism: Lactuca sativa
Source: MapMan bin assignment (PLAZA 5.0)

Photosynthesis > photophosphorylation > photosystem I > assembly and maintenance > assembly factor (HCF101) (1):
Lsat_1_v5_gn_8_93401

Photosynthesis > photophosphorylation > photosystem I > assembly and maintenance > assembly factor (PPD1) (1):
Lsat_1_v5_gn_7_65241

Photosynthesis > photophosphorylation > photosystem I > assembly and maintenance > assembly factor (YCF4) (1):
- Lsat_1_v5_gn_9_43721

Photosynthesis > photophosphorylation > photosystem I > assembly and maintenance > assembly factor (PYG7) (1):
Lsat_1_v5_gn_1_12940

Photosynthesis > photophosphorylation > photosystem I > assembly and maintenance > assembly factor (Y3IP1) (1):
Lsat_1_v5_gn_8_106940

Photosynthesis > photophosphorylation > photosystem I > assembly and maintenance > assembly factor (PSA2) (1):
Lsat_1_v5_gn_1_68280

Photosynthesis > photophosphorylation > photosystem I > assembly and maintenance > assembly factor (PSA3) (1):
- Lsat_1_v5_gn_0_26201

Identifier: 1.1.4.3
Parent bin: Photosynthesis > photophosphorylation > photosystem I
Child terms with annotated genes: Photosynthesis > photophosphorylation > photosystem I > assembly and maintenance > assembly factor (HCF101) (1); Photosynthesis > photophosphorylation > photosystem I > assembly and maintenance > assembly factor (PPD1) (1); Photosynthesis > photophosphorylation > photosystem I > assembly and maintenance > assembly factor (YCF4) (1); Photosynthesis > photophosphorylation > photosystem I > assembly and maintenance > assembly factor (PYG7) (1); Photosynthesis > photophosphorylation > photosystem I > assembly and maintenance > assembly factor (Y3IP1) (1); Photosynthesis > photophosphorylation > photosystem I > assembly and maintenance > assembly factor (PSA2) (1); Photosynthesis > photophosphorylation > photosystem I > assembly and maintenance > assembly factor (PSA3) (1)
